A KEGG organism pathway
Organism: Corynebacterium jeddahense (Prokaryotes > Bacteria > Actinomycetota > Corynebacterium)
Derived from the reference map by orthology, which does not show that the pathway is active here.
Only part of this genome's gene assignments is listed here.

Reaction sequence 1:
1) L-Glutamate => N-Acetyl-L-glutamate. Acetyl-CoA + L-Glutamate <=> CoA + N-Acetyl-L-glutamate (R00259, EC 2.3.1.1). Catalysed by glutamate N-acetyltransferase / amino-acid N-acetyltransferase: argJ (CJEDD_06155).
2) N-Acetyl-L-glutamate => N-Acetyl-L-glutamate 5-phosphate. ATP + N-Acetyl-L-glutamate <=> ADP + N-Acetyl-L-glutamate 5-phosphate (R02649, EC 2.7.2.8). Catalysed by acetylglutamate kinase: argB (CJEDD_06160).
3) N-Acetyl-L-glutamate 5-phosphate => N-Acetyl-L-glutamate 5-semialdehyde. N-Acetyl-L-glutamate 5-semialdehyde + Orthophosphate + NADP+ <=> N-Acetyl-L-glutamate 5-phosphate + NADPH + H+ (R03443, EC 1.2.1.38). Catalysed by N-acetyl-gamma-glutamyl-phosphate reductase: argC (CJEDD_06150).
4) N-Acetyl-L-glutamate 5-semialdehyde => N-Acetylornithine. N-Acetylornithine + 2-Oxoglutarate <=> N-Acetyl-L-glutamate 5-semialdehyde + L-Glutamate (R02283, EC 2.6.1.11). Catalysed by acetylornithine/N-succinyldiaminopimelate aminotransferase: argD (CJEDD_06165).
5) N-Acetylornithine <=> L-Ornithine. N-Acetylornithine + L-Glutamate <=> L-Ornithine + N-Acetyl-L-glutamate (R02282, EC 2.3.1.35). Catalysed by glutamate N-acetyltransferase / amino-acid N-acetyltransferase: argJ.

Reaction sequence 2:
1) Carbamoyl phosphate + L-Ornithine => L-Citrulline. Carbamoyl phosphate + L-Ornithine <=> Orthophosphate + L-Citrulline (R01398, EC 2.1.3.3). Catalysed by ornithine carbamoyltransferase: argF (CJEDD_06170).
2) L-Citrulline + L-Aspartate => N-(L-Arginino)succinate. ATP + L-Citrulline + L-Aspartate <=> AMP + Diphosphate + N-(L-Arginino)succinate (R01954, EC 6.3.4.5). Catalysed by argininosuccinate synthase: argG (CJEDD_06180).
3) N-(L-Arginino)succinate => L-Arginine + Fumarate. N-(L-Arginino)succinate <=> Fumarate + L-Arginine (R01086, EC 4.3.2.1). Catalysed by argininosuccinate lyase: argH (CJEDD_06185).

Reaction sequence 3 (genes listed for only part of it):
1) Ammonia => L-Glutamine. ATP + L-Glutamate + Ammonia <=> ADP + Orthophosphate + L-Glutamine (R00253, EC 6.3.1.2). Catalysed by glutamine synthetase: glnA1 (CJEDD_08495), glnA2 (CJEDD_08575).
2) L-Glutamine => Carbamoyl phosphate. 2 ATP + L-Glutamine + HCO3- + H2O <=> 2 ADP + Orthophosphate + L-Glutamate + Carbamoyl phosphate (R00575, EC 6.3.5.5). Catalysed by carbamoyl-phosphate synthase large subunit: carB2 (CJEDD_06965); carbamoyl-phosphate synthase small subunit: carA (CJEDD_06970).
3) Carbamoyl phosphate => L-Citrulline. Reaction R01398 (argF), as in step 1 of reaction sequence 2.
4) L-Citrulline => N-(L-Arginino)succinate. Reaction R01954 (argG), as in step 2 of reaction sequence 2.
5) N-(L-Arginino)succinate => L-Arginine. Reaction R01086 (argH), as in step 3 of reaction sequence 2.
6) L-Arginine => CO2 + Ammonia. Reaction R13308.

Further reactions:
* L-Glutamate <=> Ammonia. L-Glutamate + NADP+ + H2O <=> 2-Oxoglutarate + Ammonia + NADPH + H+ (R00248, EC 1.4.1.4). Catalysed by glutamate dehydrogenase (NADP+): gdhA (CJEDD_07975).
* L-Glutamine => Ammonia. L-Glutamine + H2O <=> L-Glutamate + Ammonia (R00256, EC 3.5.1.2, 6.3.5.5). Catalysed by carbamoyl-phosphate synthase large subunit: carB2; carbamoyl-phosphate synthase small subunit: carA; phosphoribosylformylglycinamidine synthase subunit PurQ / glutaminase: purQ (CJEDD_10030).
* 2-Oxoglutarate => L-Glutamate. L-Alanine + 2-Oxoglutarate <=> Pyruvate + L-Glutamate (R00258, EC 2.6.1.2). Catalysed by alanine-synthesizing transaminase: alaA (CJEDD_10945).

This pathway is Arginine biosynthesis - Corynebacterium jeddahense.
KEGG pathway cjh00220
Class: Metabolism > Amino acid metabolism

Modules complete in this genome:
* Ornithine biosynthesis, glutamate => ornithine (M00028)
* Arginine biosynthesis, ornithine => arginine (M00844)
